MapMan bin: Photosynthesis > photophosphorylation > photosystem II > assembly > assembly factor (PAM68)
Species: Eucalyptus grandis
Database: MapMan bin assignment (PLAZA 5.0)
Identifier: 1.1.1.3.14
Parent bin: Photosynthesis > photophosphorylation > photosystem II > assembly

Genes assigned to this bin (3):
- LOC120285894 (protein PAM68, chloroplastic)
- LOC104448260 (hypothetical protein)
- LOC104448251 (uncharacterized protein PAM68-like)
